AGORA2 Citrobacter rodentium ICC168: genome-scale metabolic model of Citrobacter rodentium ICC168 (version 2.01)
AGORA2 reconstructs the metabolism of human-associated microbes: drafts from KBase/ModelSEED refined with the DEMETER pipeline (Heinken et al. 2023, PMID 36658342).

The model has 1802 reactions, 1502 metabolites and 857 genes. Metabolites by compartment: cytosol 1124, extracellular space 189, periplasm 189.

Subsystems (reactions, genes):
- Transport, periplasmatic: 404, 0
- Exchange/demand reaction: 196, 100
- Glycerophospholipid metabolism: 191, 31
- Fatty acid synthesis: 127, 12
- Nucleotide interconversion: 65, 41
- Arginine and proline metabolism: 38, 37
- Cell wall biosynthesis: 35, 23
- Lipopolysaccharide biosynthesis: 31, 23
- Glycolysis/gluconeogenesis: 30, 39
- Reactions with no subsystem: 30, 18
- Valine, leucine, and isoleucine metabolism: 28, 24
- Pentose phosphate pathway: 27, 43
- Vitamin B12 metabolism: 27, 16
- Citric acid cycle: 24, 27
- Pyrimidine synthesis: 23, 18
- Ubiquinone and other terpenoid-quinone biosynthesis: 22, 16
- Folate metabolism: 22, 17
- Starch and sucrose metabolism: 22, 15
- Methionine and cysteine metabolism: 20, 19
- Pyruvate metabolism: 20, 35
- Glycine, serine, alanine, and threonine metabolism: 20, 23
- Peptide metabolism: 18, 9
- NAD metabolism: 18, 16
- Fructose and mannose metabolism: 17, 16
- Histidine metabolism: 16, 13
- Pentose and glucuronate interconversions: 15, 17
- Aminosugar metabolism: 15, 12
- Terpenoid backbone biosynthesis: 15, 9
- Vitamin B6 metabolism: 13, 13
- Purine synthesis: 13, 12
- Vitamin B2 metabolism: 13, 12
- Glyoxylate and dicarboxylate metabolism: 12, 17
- Pyrimidine catabolism: 12, 7
- Propanoate metabolism: 11, 18
- CoA synthesis: 11, 10
- Phenylalanine metabolism: 11, 14
- Purine catabolism: 10, 11
- Fatty acid oxidation: 10, 10
- Alanine and aspartate metabolism: 10, 11
- Lysine metabolism: 10, 7
- Galactose metabolism: 10, 14
- Glutamate metabolism: 9, 10
- Drug metabolism: 9, 2
- Tryptophan metabolism: 9, 9
- Thiamine metabolism: 9, 9
- Heme synthesis: 9, 8
- Glutathione metabolism: 8, 14
- Urea cycle: 7, 7
- Biotin metabolism: 7, 9
- Sulfur metabolism: 7, 9
- Ascorbate and aldarate metabolism: 6, 4
- Others: 6, 10
- Butanoate metabolism: 5, 7
- Unassigned: 5, 5
- Benzoate degradation: 4, 5
- Nucleotide salvage pathway: 4, 4
- Cholesterol metabolism: 4, 3
- Tetrahydrobiopterin metabolism: 3, 2
- Inositol phosphate metabolism: 3, 1
- Tyrosine metabolism: 3, 4
- ROS detoxification: 3, 6
- Aminobenzoate degradation: 2, 2
- Beta-alanine metabolism: 2, 2
- Biosynthesis of siderophore group nonribosomal peptides: 2, 2
- Nucleotide sugar metabolism: 2, 4
- tRNA Charging: 2, 2
- Nitrogen metabolism: 2, 1
- Carbon fixation pathways in prokaryotes: 1, 2
- Transport, extracellular: 1, 0
- Heparan sulfate degradation: 1, 1
- Miscellaneous: 1, 1
- Squalene and cholesterol synthesis: 1, 1
- Oxidative phosphorylation: 1, 2
- Lipoate metabolism: 1, 2
- Selenoamino acid metabolism: 1, 1